One subsystem of Af_c (haecon-GEM), a genome-scale metabolic model of Haemonchus contortus: 3 reactions and 5 genes.

- 2-acyl-1-alkyl-sn-glycero-3-phosphate + H2O -> 1-alkyl-2-acylglycerol + Pi in the cytosol. 1-Alkyl-2-acyl-sn-glycero-3-phosphate phosphohydrolase (EC 3.1.3.4), encoded by V3C99_010606 or V3C99_012321 or V3C99_014798.
- 1-organyl-2-lyso-sn-glycero-3-phosphocholine + acyl-CoA pool -> 1-radyl-2-acyl-sn-glycero-3-phosphocholine + CoA in the cytosol. Acyl-CoA:1-alkyl-sn-glycero-3-phosphocholine O-acyltransferase (EC 2.3.1.23), encoded by V3C99_007516.
- 2 H+ + 2 NADPH + acyl-CoA pool -> CoA + 2 NADP+ + Hydroxy Alkyl Chain in the peroxisome. fatty acyl-CoA reduction, encoded by V3C99_017662.

Subsystem: Ether lipid metabolism